N(7)-methylguanine-tRNA biosynthesis in Meleagris gallopavo

Class: tRNA modification. Proteins placed by automatic annotation (unreviewed entries).

Other members. Genes: WDR4 (G1NP17)
